# Photosynthesis > calvin cycle > ribulose-1,5-bisphosphat carboxylase/oxygenase (RuBisCo) activity > RuBisCo assembly > CPN60 chaperonin heterodimer

Organism: Selaginella moellendorffii
Source: MapMan bin assignment (PLAZA 5.0)

Photosynthesis > calvin cycle > ribulose-1,5-bisphosphat carboxylase/oxygenase (RuBisCo) activity > RuBisCo assembly > CPN60 chaperonin heterodimer > subunit alpha (2):
SMO145G0216 SMO331G0038

Photosynthesis > calvin cycle > ribulose-1,5-bisphosphat carboxylase/oxygenase (RuBisCo) activity > RuBisCo assembly > CPN60 chaperonin heterodimer > subunit beta (2):
- SMO364G0145
- SMO347G0510

Identifier: 1.2.1.2.1
Parent bin: Photosynthesis > calvin cycle > ribulose-1,5-bisphosphat carboxylase/oxygenase (RuBisCo) activity > RuBisCo assembly
Child terms with annotated genes: Photosynthesis > calvin cycle > ribulose-1,5-bisphosphat carboxylase/oxygenase (RuBisCo) activity > RuBisCo assembly > CPN60 chaperonin heterodimer > subunit alpha (2); Photosynthesis > calvin cycle > ribulose-1,5-bisphosphat carboxylase/oxygenase (RuBisCo) activity > RuBisCo assembly > CPN60 chaperonin heterodimer > subunit beta (2)
